EMBL GEMs Paenarthrobacter aurescens TC1: Polyprenyl Metabolism
Organism: Paenarthrobacter aurescens TC1
5 reactions and 2 genes.
The model file names no subsystems; reactions are grouped by the subsystem or pathway that their identifiers have in BiGG, VMH, KEGG or MetaCyc, so a group may be only a fragment of its pathway.

reaction | equation | compartment | EC | gene rule | PMID
DCPDPS | Farnesyl diphosphate + 7 Isopentenyl diphosphate → 7 Diphosphate + (E,E,E,E,E,E,E,Z,Z) Decaprenyl diphosphate | cytosol | - | - | -
UDPDPS2 | Isopentenyl diphosphate + (E,E,E,E,E,E,E,Z,Z) Decaprenyl diphosphate → Diphosphate + Undecaprenyl diphosphate | cytosol | - | WP_011774908.1 | -
Decaprenyl synthase | Farnesyl diphosphate + 7 Isopentenyl diphosphate → 7 Diphosphate + All trans Decaprenyl diphosphate | cytosol | 2.5.1.91 | - | -
Undecaprenyl-diphosphate synthase | Isopentenyl diphosphate + All trans Decaprenyl diphosphate → Diphosphate + Undecaprenyl diphosphate | cytosol | - | WP_011774908.1 | -
2C-methyl-D-erythritol 2,4 cyclodiphosphate dehydratase | 2-C-methyl-D-erythritol 2,4-cyclodiphosphate + H+ → 1-hydroxy-2-methyl-2-(E)-butenyl 4-diphosphate + H2O | cytosol | - | ispG | -